# protein > synthesis > ribosomal protein > eukaryotic > 40S subunit

Organism: Eucalyptus grandis
Source: MapMan bin assignment (MapMan 3, Phytozome 201)

protein > synthesis > ribosomal protein > eukaryotic > 40S subunit > S2 (1):
- LOC104445114 (40S ribosomal protein S2-4)

protein > synthesis > ribosomal protein > eukaryotic > 40S subunit > S3 (5):
- XM_030632928.1
- LOC104436339 (40S ribosomal protein S3-3)
- LOC104436434 (40S ribosomal protein S3-3)
- LOC104438149 (40S ribosomal protein S3-3)
- EUGRSUZ_L02999

protein > synthesis > ribosomal protein > eukaryotic > 40S subunit > S4 (3):
- LOC104414304 (40S ribosomal protein S4-3)
- LOC104426364 (40S ribosomal protein S4-3)
- XM_030648372.1

protein > synthesis > ribosomal protein > eukaryotic > 40S subunit > S5 (1):
- LOC104446407 (40S ribosomal protein S5)

protein > synthesis > ribosomal protein > eukaryotic > 40S subunit > S6 (3):
EUGRSUZ_G03300 EUGRSUZ_G03319 LOC104418317

protein > synthesis > ribosomal protein > eukaryotic > 40S subunit > S7 (2):
- LOC104421702 (40S ribosomal protein S7)
- LOC104449433 (40S ribosomal protein S7)

protein > synthesis > ribosomal protein > eukaryotic > 40S subunit > S8 (2):
- LOC104456506 (40S ribosomal protein S8)
- XM_030651667.1

protein > synthesis > ribosomal protein > eukaryotic > 40S subunit > S9 (5):
- EUGRSUZ_A00153
- LOC104419358 (40S ribosomal protein S9-2)
- LOC104419498 (40S ribosomal protein S9-2)
- LOC104425972 (40S ribosomal protein S9-2)
- XM_030655384.1

protein > synthesis > ribosomal protein > eukaryotic > 40S subunit > S10 (2):
EUGRSUZ_D01820 LOC104443844

protein > synthesis > ribosomal protein > eukaryotic > 40S subunit > S11 (2):
- LOC104420915 (40S ribosomal protein S11)
- LOC104437636 (40S ribosomal protein S11)

protein > synthesis > ribosomal protein > eukaryotic > 40S subunit > S12 (2):
- LOC104432715 (40S ribosomal protein S12)
- LOC104436101 (40S ribosomal protein S12)

protein > synthesis > ribosomal protein > eukaryotic > 40S subunit > S13 (3):
- LOC104442246 (40S ribosomal protein S13)
- LOC104442247 (40S ribosomal protein S13)
- XM_030639572.1

protein > synthesis > ribosomal protein > eukaryotic > 40S subunit > S14 (4):
LOC104440793, LOC104447543, XM_030628282.1, LOC104442284

protein > synthesis > ribosomal protein > eukaryotic > 40S subunit > S15 (2):
LOC104423706, LOC104456123

protein > synthesis > ribosomal protein > eukaryotic > 40S subunit > S16 (2):
LOC104418718, LOC104453187

protein > synthesis > ribosomal protein > eukaryotic > 40S subunit > S17 (1):
- LOC104454090 (40S ribosomal protein S17-2)

protein > synthesis > ribosomal protein > eukaryotic > 40S subunit > S18 (2):
EUGRSUZ_E03299, XM_030631123.1

protein > synthesis > ribosomal protein > eukaryotic > 40S subunit > S19 (2):
- LOC104419418 (40S ribosomal protein S19-3)
- LOC104426000 (40S ribosomal protein S19-3)

protein > synthesis > ribosomal protein > eukaryotic > 40S subunit > S20 (1):
- LOC104426594 (40S ribosomal protein S20-2)

protein > synthesis > ribosomal protein > eukaryotic > 40S subunit > S21 (2):
LOC104432289 LOC104415581

protein > synthesis > ribosomal protein > eukaryotic > 40S subunit > S23 (3):
- LOC104426527 (40S ribosomal protein S23)
- LOC104426537 (40S ribosomal protein S23)
- XM_030646269.1

protein > synthesis > ribosomal protein > eukaryotic > 40S subunit > S24 (1):
- EUGRSUZ_B01718

protein > synthesis > ribosomal protein > eukaryotic > 40S subunit > S25 (8):
- LOC104455455 (uncharacterized LOC104455455)
- LOC104453304 (40S ribosomal protein S25-2)
- LOC104418848 (40S ribosomal protein S25-2)
- EUGRSUZ_L02469
- EUGRSUZ_G01618
- LOC104453305 (40S ribosomal protein S25-2)
- EUGRSUZ_G01621
- EUGRSUZ_G01620

protein > synthesis > ribosomal protein > eukaryotic > 40S subunit > S26 (1):
LOC104420994

protein > synthesis > ribosomal protein > eukaryotic > 40S subunit > S27 (1):
- LOC104445503 (40S ribosomal protein S27-2)

protein > synthesis > ribosomal protein > eukaryotic > 40S subunit > S29 (1):
EUGRSUZ_F02264

protein > synthesis > ribosomal protein > eukaryotic > 40S subunit > SA (2):
LOC104422903, LOC104419506

protein > synthesis > ribosomal protein > eukaryotic > 40S subunit > S3A (2):
- LOC104414764 (40S ribosomal protein S3a)
- LOC104423901 (40S ribosomal protein S3a)

protein > synthesis > ribosomal protein > eukaryotic > 40S subunit > S15A (2):
LOC104433838, LOC104454280

Identifier: 29.2.1.2.1
Parent bin: protein > synthesis > ribosomal protein > eukaryotic
Child terms with annotated genes: protein > synthesis > ribosomal protein > eukaryotic > 40S subunit > S2 (1); protein > synthesis > ribosomal protein > eukaryotic > 40S subunit > S3 (5); protein > synthesis > ribosomal protein > eukaryotic > 40S subunit > S4 (3); protein > synthesis > ribosomal protein > eukaryotic > 40S subunit > S5 (1); protein > synthesis > ribosomal protein > eukaryotic > 40S subunit > S6 (3); protein > synthesis > ribosomal protein > eukaryotic > 40S subunit > S7 (2); protein > synthesis > ribosomal protein > eukaryotic > 40S subunit > S8 (2); protein > synthesis > ribosomal protein > eukaryotic > 40S subunit > S9 (5); protein > synthesis > ribosomal protein > eukaryotic > 40S subunit > S10 (2); protein > synthesis > ribosomal protein > eukaryotic > 40S subunit > S11 (2); protein > synthesis > ribosomal protein > eukaryotic > 40S subunit > S12 (2); protein > synthesis > ribosomal protein > eukaryotic > 40S subunit > S13 (3); protein > synthesis > ribosomal protein > eukaryotic > 40S subunit > S14 (4); protein > synthesis > ribosomal protein > eukaryotic > 40S subunit > S15 (2); protein > synthesis > ribosomal protein > eukaryotic > 40S subunit > S16 (2); protein > synthesis > ribosomal protein > eukaryotic > 40S subunit > S17 (1); protein > synthesis > ribosomal protein > eukaryotic > 40S subunit > S18 (2); protein > synthesis > ribosomal protein > eukaryotic > 40S subunit > S19 (2); protein > synthesis > ribosomal protein > eukaryotic > 40S subunit > S20 (1); protein > synthesis > ribosomal protein > eukaryotic > 40S subunit > S21 (2); protein > synthesis > ribosomal protein > eukaryotic > 40S subunit > S23 (3); protein > synthesis > ribosomal protein > eukaryotic > 40S subunit > S24 (1); protein > synthesis > ribosomal protein > eukaryotic > 40S subunit > S25 (8); protein > synthesis > ribosomal protein > eukaryotic > 40S subunit > S26 (1); protein > synthesis > ribosomal protein > eukaryotic > 40S subunit > S27 (1); protein > synthesis > ribosomal protein > eukaryotic > 40S subunit > S29 (1); protein > synthesis > ribosomal protein > eukaryotic > 40S subunit > SA (2); protein > synthesis > ribosomal protein > eukaryotic > 40S subunit > S3A (2); protein > synthesis > ribosomal protein > eukaryotic > 40S subunit > S15A (2)
